A KEGG organism pathway
Organism: Companilactobacillus farciminis (Prokaryotes > Bacteria > Bacilli > Companilactobacillus)
The steps and any description are KEGG's general ones. This genome's genes are matched to them by orthology.

Reactions
  L-Aspartate => L-Asparagine. ATP + L-Aspartate + Ammonia <=> AMP + Diphosphate + L-Asparagine (R00483, EC 6.3.1.1). Catalysed by aspartate--ammonia ligase: LF20184_01395.
  Dhurrin => (S)-4-Hydroxymandelonitrile. Dhurrin + H2O <=> (S)-4-Hydroxymandelonitrile + beta-D-Glucose (R10035, EC 3.2.1.21). Catalysed by beta-glucosidase: LF20184_08760.
  Glycine <=> L-Serine. 5,10-Methylenetetrahydrofolate + Glycine + H2O <=> Tetrahydrofolate + L-Serine (R00945, EC 2.1.2.1). Catalysed by glycine hydroxymethyltransferase: glyA (LF20184_08200).
  Prunasin => Mandelonitrile. Prunasin + H2O <=> Mandelonitrile + D-Glucose (R02558, EC 3.2.1.21). Catalysed by beta-glucosidase: LF20184_08760.
  Amygdalin => Prunasin. Prunasin + D-Glucose <=> Amygdalin + H2O (R02985, EC 3.2.1.21). Catalysed by beta-glucosidase: LF20184_08760.
  Lotaustralin => (2R)-2-Hydroxy-2-methylbutanenitrile. Lotaustralin + H2O <=> (2R)-2-Hydroxy-2-methylbutanenitrile + beta-D-Glucose (R10039, EC 3.2.1.21). Catalysed by beta-glucosidase: LF20184_08760.
  Linamarin => Acetone cyanohydrin. Linamarin + H2O <=> Acetone cyanohydrin + beta-D-Glucose (R10040, EC 3.2.1.21). Catalysed by beta-glucosidase: LF20184_08760.

Name of this pathway: Cyanoamino acid metabolism - Companilactobacillus farciminis
KEGG pathway lfm00460
Class: Metabolism > Metabolism of other amino acids
